L-kynurenine degradation in Azospirillum oryzae

Class: Amino-acid degradation. Proteins placed by automatic annotation (unreviewed entries).

Sub-pathway: L-alanine and anthranilate from L-kynurenine
Step 1 of 1: kynureninase (EC 3.7.1.3). Genes: kynU (HUE56_28525, A0A6N1ASU8)
  3-hydroxy-L-kynurenine + H2O = 3-hydroxyanthranilate + L-alanine + H(+) [RHEA:25143]
  L-kynurenine + H2O = anthranilate + L-alanine + H(+) [RHEA:16813]
